AMP biosynthesis via de novo pathway in Neisseria dentiae

Class: Purine metabolism. Proteins placed by automatic annotation (unreviewed entries).

Sub-pathway: AMP from IMP
Step 1 of 2: adenylosuccinate synthase (EC 6.3.4.4). Genes: purA (BWD09_08540, A0A1X3D6V6)
  IMP + L-aspartate + GTP = N(6)-(1,2-dicarboxyethyl)-AMP + GDP + phosphate + 2 H(+) [RHEA:15753]
